Protein ubiquitination in Giardia lamblia ATCC 50803

Class: Protein modification. Proteins placed by automatic annotation (unreviewed entries).

Other members. Genes: GL50803_009155 (A8B9X2), GL50803_0010661 (A8BBP6), GL50803_0027027 (A8BH99), GL50803_0013708 (A8BU27), GL50803_008731 (A8BUE7), GL50803_0095918 (A0A644F2N5)
